A KEGG organism pathway
Organism: Haemophilus parahaemolyticus (Prokaryotes > Bacteria > other Gammaproteobacteria > Haemophilus)
The steps and any description are KEGG's general ones. This genome's genes are matched to them by orthology.

## Reaction sequence 1 (genes listed for only part of it)
Step 1: D-Glyceraldehyde 3-phosphate + Pyruvate <=> 1-Deoxy-D-xylulose 5-phosphate. Pyruvate + D-Glyceraldehyde 3-phosphate <=> 1-Deoxy-D-xylulose 5-phosphate + CO2 (R05636, EC 2.2.1.7). Catalysed by 1-deoxy-D-xylulose-5-phosphate synthase: E5Q53_09160.
Step 2: 1-Deoxy-D-xylulose 5-phosphate => 2-C-Methyl-D-erythritol 4-phosphate. 2-C-Methyl-D-erythritol 4-phosphate + NADP+ <=> 1-Deoxy-D-xylulose 5-phosphate + NADPH + H+ (R05688, EC 1.1.1.267). Catalysed by 1-deoxy-D-xylulose-5-phosphate reductoisomerase: ispC (E5Q53_02040).
Step 3: 2-C-Methyl-D-erythritol 4-phosphate => 4-(Cytidine 5'-diphospho)-2-C-methyl-D-erythritol. 2-C-Methyl-D-erythritol 4-phosphate + CTP <=> 4-(Cytidine 5'-diphospho)-2-C-methyl-D-erythritol + Diphosphate (R05633, EC 2.7.7.60). Catalysed by 2-C-methyl-D-erythritol 4-phosphate cytidylyltransferase: ispD (E5Q53_09310).
Step 4: 4-(Cytidine 5'-diphospho)-2-C-methyl-D-erythritol => 2-Phospho-4-(cytidine 5'-diphospho)-2-C-methyl-D-erythritol. 4-(Cytidine 5'-diphospho)-2-C-methyl-D-erythritol + ATP <=> 2-Phospho-4-(cytidine 5'-diphospho)-2-C-methyl-D-erythritol + ADP (R05634, EC 2.7.1.148). Catalysed by 4-diphosphocytidyl-2-C-methyl-D-erythritol kinase: ispE (E5Q53_01180).
Step 5: 2-Phospho-4-(cytidine 5'-diphospho)-2-C-methyl-D-erythritol => 2-C-Methyl-D-erythritol 2,4-cyclodiphosphate. 2-Phospho-4-(cytidine 5'-diphospho)-2-C-methyl-D-erythritol <=> 2-C-Methyl-D-erythritol 2,4-cyclodiphosphate + CMP (R05637, EC 4.6.1.12). Catalysed by 2-C-methyl-D-erythritol 2,4-cyclodiphosphate synthase: ispF (E5Q53_09305).
Step 6: 2-C-Methyl-D-erythritol 2,4-cyclodiphosphate => 1-Hydroxy-2-methyl-2-butenyl 4-diphosphate. 2-C-Methyl-D-erythritol 2,4-cyclodiphosphate + 2 Reduced ferredoxin <=> 1-Hydroxy-2-methyl-2-butenyl 4-diphosphate + H2O + 2 Oxidized ferredoxin (R08689, EC 1.17.7.1). Catalysed by (E)-4-hydroxy-3-methylbut-2-enyl-diphosphate synthase: ispG (E5Q53_08110). Alternatively: 1-Hydroxy-2-methyl-2-butenyl 4-diphosphate + H2O + Oxidized flavodoxin <=> 2-C-Methyl-D-erythritol 2,4-cyclodiphosphate + Reduced flavodoxin (R10859, EC 1.17.7.3). Catalysed by (E)-4-hydroxy-3-methylbut-2-enyl-diphosphate synthase: ispG.
Step 7: 1-Hydroxy-2-methyl-2-butenyl 4-diphosphate => Isopentenyl diphosphate. 1-Hydroxy-2-methyl-2-butenyl 4-diphosphate + 2 Reduced ferredoxin + 2 H+ <=> Isopentenyl diphosphate + 2 Oxidized ferredoxin + H2O (R05884, EC 1.17.7.4). Catalysed by 4-hydroxy-3-methylbut-2-en-1-yl diphosphate reductase: ispH (E5Q53_06270).
Step 8: Isopentenyl diphosphate <=> Dimethylallyl diphosphate. Reaction R01123. No gene is listed for this step.

## Reaction sequence 2 (genes listed for only part of it)
Step 1: Dimethylallyl diphosphate + Isopentenyl diphosphate => Geranyl diphosphate. Dimethylallyl diphosphate + Isopentenyl diphosphate <=> Diphosphate + Geranyl diphosphate (R01658, EC 2.5.1.1). Catalysed by farnesyl diphosphate synthase: ispA (E5Q53_09265).
Step 2: Geranyl diphosphate + Isopentenyl diphosphate => trans,trans-Farnesyl diphosphate. Geranyl diphosphate + Isopentenyl diphosphate <=> Diphosphate + trans,trans-Farnesyl diphosphate (R02003, EC 2.5.1.10). Catalysed by farnesyl diphosphate synthase: ispA.
Step 3: trans,trans-Farnesyl diphosphate + Isopentenyl diphosphate => Geranylgeranyl diphosphate. Reaction R02061. No gene is listed for this step.

## Further reactions
* 1-Hydroxy-2-methyl-2-butenyl 4-diphosphate => Dimethylallyl diphosphate. Dimethylallyl diphosphate + 2 Oxidized ferredoxin + H2O <=> 1-Hydroxy-2-methyl-2-butenyl 4-diphosphate + 2 Reduced ferredoxin + 2 H+ (R08210, EC 1.17.7.4). Catalysed by 4-hydroxy-3-methylbut-2-en-1-yl diphosphate reductase: ispH.
* trans,trans-Farnesyl diphosphate => di-trans,poly-cis-Undecaprenyl diphosphate. trans,trans-Farnesyl diphosphate + 8 Isopentenyl diphosphate <=> di-trans,poly-cis-Undecaprenyl diphosphate + 8 Diphosphate (R06447, EC 2.5.1.31). Catalysed by undecaprenyl diphosphate synthase: uppS (E5Q53_07900).
* trans,trans-Farnesyl diphosphate => all-trans-Octaprenyl diphosphate. trans,trans-Farnesyl diphosphate + 5 Isopentenyl diphosphate <=> all-trans-Octaprenyl diphosphate + 5 Diphosphate (R09248, EC 2.5.1.90). Catalysed by octaprenyl-diphosphate synthase: ispB (E5Q53_04575).

Name of this pathway: Terpenoid backbone biosynthesis - Haemophilus parahaemolyticus
KEGG pathway hpaa00900
Class: Metabolism > Metabolism of terpenoids and polyketides

Terpenoids, also known as isoprenoids, are a large class of natural products consisting of isoprene (C5) units. There are two biosynthetic pathways, the mevalonate pathway and the non-mevalonate pathway or the MEP/DOXP pathway, for the terpenoid building blocks: isopentenyl diphosphate (IPP) and dimethylallyl diphosphate (DMAPP). The action of prenyltransferases then generates higher-order building blocks: geranyl diphosphate (GPP), farsenyl diphosphate (FPP), and geranylgeranyl diphosphate (GGPP), which are the precursors of monoterpenoids (C10), sesquiterpenoids (C15), and diterpenoids (C20), respectively. Condensation of these building blocks gives rise to the precursors of sterols (C30) and carotenoids (C40). The MEP/DOXP pathway is absent in higher animals and fungi, but in green plants the MEP/DOXP and mevalonate pathways co-exist in separate cellular compartments. The MEP/DOXP pathway, operating in the plastids, is responsible for the formation of essential oil monoterpenes and linalyl acetate, some sesquiterpenes, diterpenes, and carotenoids and phytol. The mevalonate pathway, operating in the cytosol, gives rise to triterpenes, sterols, and most sesquiterpenes.
